A KEGG organism pathway
Organism: Taylorella equigenitalis 14/56 (Prokaryotes > Bacteria > Betaproteobacteria > Taylorella)
Genes are placed on KEGG's reference pathway by orthology. The organism may not use every step.

## Interactions and regulation (reference wiring, genes placed by orthology)
  Key: -> activation, -| inhibition, => induced expression, =| repressed expression, --- binding, -+- dissociation, ..> indirect effect, -/- lost interaction, ... state change.
  Orthophosphate is linked to phoR (relation type not given)
  phoR -> phoB (phosphorylation)
  phoB => KUK_0748 [ALP]
  Potassium cation is linked to risS/KUK_0351 [envZ] (relation type not given)
  risS/KUK_0351 [envZ] -> risA/KUK_0352 [ompR] (phosphorylation)
  glnD -> glnB
  Nitrogen is linked to ntrY (relation type not given)
  ntrY -> KUK_1086 [ntrX] (phosphorylation)
  Tetrathionate is linked to ttrS (relation type not given)
  ttrS -> ttrR (phosphorylation)

## Genes
  phoR (KUK_1222): sensor protein kinase [K07636; EC 2.7.13.3]
  phoB (KUK_1223): phosphate regulon transcriptional regulatory protein [K07657]
  KUK_0748: subname: full=alkaline phosphatase ec=3.1.3.1 [K01077; EC 3.1.3.1]
  pstS (KUK_1385): phosphate ABC transporter, phosphate-binding periplasmic protein [K02040]
  risS (KUK_0089): sensor kinase protein [K07638; EC 2.7.13.3]
  KUK_0351: sensor kinase [K07638; EC 2.7.13.3]
  risA (KUK_0088): response regulator protein RisA protein [K07659]
  KUK_0352: putative response regulator [K07659]
  KUK_0051: putative protease [K04771; EC 3.4.21.107]
  KUK_0678: putative Rnd transporter, membrane fusion protein [K07799]
  KUK_0677: AcrB/AcrD/AcrF family protein [K07788]
  mdtC (KUK_0676): multidrug resistance protein MdtC [K07789]
  KUK_1450: putative exported protein [K07810]
  tctA (KUK_1423): tricarboxylate transport protein TctA [K07793]
  KUK_0837: putative TCT transport protein [K07793]
  tctB (KUK_1424): putative tricarboxylate transport membrane protein TctB [K07794]
  KUK_0836: putative TCT transport protein [K07794]
  KUK_1425: tricarboxylate transport protein TctC [K07795]
  bug15 (KUK_0681): putative secreted protein [K07795]
  dnaA (KUK_0871): chromosomal replication initiator protein DnaA [K02313]
  KUK_0487: =peptidase M15d VanX d-Ala-d-Ala dipeptidase [K08641; EC 3.4.13.22]
  KUK_0647: fatty acid desaturase [K10255; EC 1.14.19.23, 1.14.19.45]
  cpaB (KUK_0391): putative Flp pilus assembly protein [K02279]
  KUK_0392: putative pilus assembly protein [K02280]
  KUK_0393: putative pilus assembly ATPase protein [K02283; EC 7.4.2.8]
  KUK_0394: type II secretion system protein [K12510]
  KUK_0395: putative Flp pilus assembly protein [K12511]
  glnD (KUK_0630): [protein-PII] uridylyltransferase [K00990; EC 2.7.7.59]
  glnB (KUK_0686): nitrogen regulatory protein P-II [K04751]
  glnA (KUK_0240): glutamine synthetase [K01915; EC 6.3.1.2]
  ntrY (KUK_1085): sensor protein [K13598; EC 2.7.13.3]
  KUK_1086: two component transcriptional regulator, fis family [K13599]
  KUK_1155: probable C4-dicarboxylate-binding protein [K11688]
  KUK_1154: probable dicarboxylate transporter [K11689]
  KUK_1153: probable C4-dicarboxylate transporter [K11690]
  KUK_1331: TRAP-family transport system, permease protein [K11690]
  ttrS (KUK_0750): sensor kinase protein [K13040; EC 2.7.13.3]
  ttrR (KUK_0749): response regulator [K13041]
  petA (KUK_0768): ubiquinol-cytochrome c reductase iron-sulfur subunit [K00411; EC 7.1.1.8]
  petB (KUK_0767): cytochrome b [K00412]
  petC (KUK_0766): cytochrome c1 [K00413]
  ccoN1 (KUK_0439): cytochrome c oxidase subunit I [K00404; EC 7.1.1.9]
  KUK_0440: probable cytochrome C oxidase subunit [K00405]
  KUK_0441: putative cytochrome C oxidase subunit [K00407]
  KUK_0442: putative cytochrome C oxidase subunit [K00406]
  ptpA (KUK_0503): low molecular weight protein-tyrosine-phosphatase [K25307; EC 3.1.3.48]

The pathway described above: Two-component system - Taylorella equigenitalis 14/56
KEGG pathway teg02020
Class: Environmental Information Processing > Signal transduction
